Carbohydrate-active enzymes of one genome, by CAZy family (locus or protein name [GenBank protein]).
Glycoside Hydrolases (GH) in 36 proteins; GlycosylTransferases (GT) in 41 proteins; Polysaccharide Lyases (PL) in 3 proteins; Carbohydrate Esterases (CE) in 4 proteins; Auxiliary Activitys (AA) in 2 proteins; Carbohydrate-Binding Modules (CBM) in 13 proteins

GH1
  C9I71_08580 [QBL16910.1]
GH3
  C9I71_21475 [QBL19346.1]
  C9I71_26885 [QBL20340.1]
GH13
  C9I71_11485 [QBL17456.1]
  C9I71_11250 (TreS) [QBL17411.1]
  C9I71_11305 [QBL17421.1]
  C9I71_11490 [QBL17457.1]
  C9I71_11245 [QBL17410.1]
GH17+GT2
  C9I71_18570 [QBL18795.1]
GH18+CBM12
  C9I71_12075 [QBL17573.1]
GH19
  C9I71_24345 [QBL19875.1]
  C9I71_25805 [QBL20143.1]
  C9I71_15830 [QBL18292.1]
  C9I71_03460 [QBL15956.1]
GH23
  C9I71_26965 [QBL20355.1]
  C9I71_26195 [QBL20214.1]
  C9I71_03010 [QBL15876.1]
GH23+CBM50+CBM50+CBM50
  C9I71_21965 [QBL19434.1]
GH37
  C9I71_10950 (TreA) [QBL17354.1]
GH39
  C9I71_11750 [QBL17509.1]
GH50
  C9I71_17940 [QBL18679.1]
GH73
  C9I71_18145 [QBL18720.1]
GH77
  C9I71_11310 (MalQ) [QBL17422.1]
GH102
  C9I71_18875 [QBL18854.1]
GH103
  C9I71_04470 (MltB) [QBL16143.1]
  C9I71_04430 [QBL16135.1]
  C9I71_06235 [QBL16468.1]
  C9I71_18605 [QBL18801.1]
GH166+CE21
  C9I71_27200 [QBL20400.1]
GH186
  C9I71_07800 (MdoG) [QBL16761.1]
GHnc
  C9I71_11710 [QBL17501.1]
  C9I71_26665 (MltG) [QBL21063.1]
  C9I71_04465 [QBL16142.1]
GT1
  C9I71_01560 [QBL15595.1]
GT2
  C9I71_08205 [QBL16839.1]
  C9I71_11730 [QBL17505.1]
  C9I71_18420 [QBL18771.1]
  C9I71_01840 [QBL15649.1]
  C9I71_10705 [QBL17310.1]
  C9I71_07805 [QBL16762.1]
  C9I71_16155 [QBL18350.1]
  C9I71_01775 [QBL20895.1]
  C9I71_09160 [QBL17022.1]
GT2+GT2
  C9I71_18200 [QBL20994.1]
GT4
  C9I71_29145 [QBL20760.1]
  C9I71_29135 [QBL20758.1]
  C9I71_00175 [QBL15331.1]
  C9I71_11760 [QBL17511.1]
  C9I71_08155 [QBL16830.1]
  C9I71_29175 [QBL20766.1]
  C9I71_06925 [QBL16599.1]
  C9I71_11745 [QBL17508.1]
  C9I71_29140 [QBL20759.1]
  C9I71_16830 [QBL18475.1]
  C9I71_08185 [QBL16836.1]
  C9I71_29180 [QBL20767.1]
  C9I71_27175 [QBL20395.1]
  C9I71_11755 [QBL17510.1]
GT5
  C9I71_11320 [QBL17424.1]
GT9
  C9I71_08150 (WaaC) [QBL16829.1]
  C9I71_08145 (WaaF) [QBL16828.1]
GT19
  C9I71_02320 [QBL15741.1]
GT28
  C9I71_06400 (MurG) [QBL16499.1]
GT30
  C9I71_08265 [QBL16851.1]
GT35
  C9I71_11205 [QBL17402.1]
GT51
  C9I71_07975 [QBL16794.1]
  C9I71_09775 (MrcB) [QBL17138.1]
  C9I71_14540 (MtgA) [QBL18039.1]
GT83
  C9I71_01855 [QBL15652.1]
GT104
  C9I71_26125 (EarP) [QBL20201.1]
GT119
  C9I71_06395 (FtsW) [QBL16498.1]
  C9I71_04475 [QBL20915.1]
GT121
  C9I71_08210 [QBL16840.1]
PL5
  C9I71_01805 [QBL15642.1]
PL7
  C9I71_21785 [QBL19405.1]
  C9I71_18590 [QBL18799.1]
CE4
  C9I71_20355 (PuuE) [QBL19132.1]
CE9
  C9I71_02975 (NagA) [QBL15869.1]
CE11
  C9I71_06430 [QBL16505.1]
AA10+CBM73
  C9I71_02685 [QBL15814.1]
  C9I71_16880 [QBL18483.1]
CBM22
  C9I71_25695 [QBL20122.1]
CBM48+GH13
  C9I71_11255 [QBL17412.1]
  C9I71_11295 (GlgX) [QBL17419.1]
  C9I71_11315 (TreZ) [QBL17423.1]
CBM50
  C9I71_08480 [QBL16892.1]
  C9I71_02220 [QBL15722.1]
  C9I71_12645 [QBL17681.1]
  C9I71_27700 [QBL20491.1]
  C9I71_08615 [QBL16916.1]

Together, these records describe Pseudomonas aeruginosa PA-VAP-4.